MapMan bin: Cell wall organisation > hemicellulose > heteromannan > biosynthesis > mannan synthase activities
Species: Punica granatum
Database: MapMan bin assignment (PLAZA 5.0)
Identifier: 21.2.3.1.1
Parent bin: Cell wall organisation > hemicellulose > heteromannan > biosynthesis
Child terms with annotated genes: Cell wall organisation > hemicellulose > heteromannan > biosynthesis > mannan synthase activities > mannan synthase (CSLA) (4); Cell wall organisation > hemicellulose > heteromannan > biosynthesis > mannan synthase activities > mannan synthase (CSLD) (6)

Cell wall organisation > hemicellulose > heteromannan > biosynthesis > mannan synthase activities > mannan synthase (CSLA) (4):
- PGR004G1081
- PGR004G2282
- PGR119G1606
- PGR142G3742

Cell wall organisation > hemicellulose > heteromannan > biosynthesis > mannan synthase activities > mannan synthase (CSLD) (6):
- PGR031G1813
- PGR042G1610
- PGR142G4160
- PGR031G3716
- PGR042G0408
- PGR102G0078
